Organism: Salinisphaera orenii subsp. orenii MK-B5. Proteins placed by automatic annotation (unreviewed entries).

Member: D-alanine--D-alanine ligase (EC 6.3.2.4). Genes: ddl (SAOR_13810, A0A423PHH0)
  2 D-alanine + ATP = D-alanyl-D-alanine + ADP + phosphate + H(+) [RHEA:11224]
Member: UDP-N-acetylmuramate dehydrogenase (EC 1.3.1.98). Genes: murB (SAOR_03560, A0A423PVB1)
  UDP-N-acetyl-alpha-D-muramate + NADP(+) = UDP-N-acetyl-3-O-(1-carboxyvinyl)-alpha-D-glucosamine + NADPH + H(+) [RHEA:12248]
Member: UDP-N-acetylmuramoyl-L-alanine--D-glutamate ligase (EC 6.3.2.9). Genes: murD (SAOR_13790, A0A423PHK2)
  UDP-N-acetyl-alpha-D-muramoyl-L-alanine + D-glutamate + ATP = UDP-N-acetyl-alpha-D-muramoyl-L-alanyl-D-glutamate + ADP + phosphate + H(+) [RHEA:16429]
Member: UDP-N-acetylglucosamine 1-carboxyvinyltransferase (EC 2.5.1.7). Genes: murA (SAOR_13690, A0A423PHF1)
  phosphoenolpyruvate + UDP-N-acetyl-alpha-D-glucosamine = UDP-N-acetyl-3-O-(1-carboxyvinyl)-alpha-D-glucosamine + phosphate [RHEA:18681]
Member: UDP-N-acetylmuramate--L-alanine ligase (EC 6.3.2.8). Genes: murC (SAOR_13805, A0A423PHS0)
  UDP-N-acetyl-alpha-D-muramate + L-alanine + ATP = UDP-N-acetyl-alpha-D-muramoyl-L-alanine + ADP + phosphate + H(+) [RHEA:23372]
Member: UDP-N-acetylmuramoyl-L-alanyl-D-glutamate--2,6-diaminopimelate ligase (EC 6.3.2.13). Genes: murE (SAOR_13775, A0A423PHD7)
  UDP-N-acetyl-alpha-D-muramoyl-L-alanyl-D-glutamate + meso-2,6-diaminopimelate + ATP = UDP-N-acetyl-alpha-D-muramoyl-L-alanyl-gamma-D-glutamyl-meso-2,6-diaminopimelate + ADP + phosphate + H(+) [RHEA:23676]
Member: peptidoglycan glycosyltransferase (EC 2.4.99.28). Genes: mtgA (SAOR_15555, A0A423PF68), ftsW (SAOR_13795, A0A423PHJ7), SAOR_10580 (A0A423PKL9), mrdB (SAOR_09195, A0A423PNL9), SAOR_05335 (A0A423PT38)
  [GlcNAc-(1->4)-Mur2Ac(oyl-L-Ala-gamma-D-Glu-L-Lys-D-Ala-D-Ala)](n)-di-trans,octa-cis-undecaprenyl diphosphate + beta-D-GlcNAc-(1->4)-Mur2Ac(oyl-L-Ala-gamma-D-Glu-L-Lys-D-Ala-D-Ala)-di-trans,octa-cis-undecaprenyl diphosphate = [GlcNAc-(1->4)-Mur2Ac(oyl-L-Ala-gamma-D-Glu-L-Lys-D-Ala-D-Ala)](n+1)-di-trans,octa-cis-undecaprenyl diphosphate + di-trans,octa-cis-undecaprenyl diphosphate + H(+) [RHEA:23708]
Member: UDP-N-acetylmuramoyl-tripeptide--D-alanyl-D-alanine ligase (EC 6.3.2.10). Genes: murF (SAOR_13780, A0A423PHL2)
  D-alanyl-D-alanine + UDP-N-acetyl-alpha-D-muramoyl-L-alanyl-gamma-D-glutamyl-meso-2,6-diaminopimelate + ATP = UDP-N-acetyl-alpha-D-muramoyl-L-alanyl-gamma-D-glutamyl-meso-2,6-diaminopimeloyl-D-alanyl-D-alanine + ADP + phosphate + H(+) [RHEA:28374]
Member: phospho-N-acetylmuramoyl-pentapeptide-transferase (EC 2.7.8.13). Genes: mraY (SAOR_13785, A0A423PHI7)
  UDP-N-acetyl-alpha-D-muramoyl-L-alanyl-gamma-D-glutamyl-meso-2,6-diaminopimeloyl-D-alanyl-D-alanine + di-trans,octa-cis-undecaprenyl phosphate = di-trans,octa-cis-undecaprenyl diphospho-N-acetyl-alpha-D-muramoyl-L-alanyl-D-glutamyl-meso-2,6-diaminopimeloyl-D-alanyl-D-alanine + UMP [RHEA:28386]
Other members. Genes: SAOR_16460 (A0A423PEG0), SAOR_16565 (A0A423PEM3), ftsI (SAOR_13770, A0A423PHD5), SAOR_09790 (A0A423PMX7), mrdA (SAOR_09200, A0A423PNH3), SAOR_09180 (A0A423PNI9), SAOR_07740 (A0A423PQ23), SAOR_00635 (A0A423PXN3), murJ (SAOR_00450, A0A423PXP1)

Pathway: peptidoglycan biosynthesis (cell wall biogenesis) in Salinisphaera orenii subsp. orenii MK-B5.
